A KEGG organism pathway
Organism: Candidatus Nitrospira kreftii (Prokaryotes > Bacteria > Nitrospirota > Nitrospira)
Projected from a reference pathway through KEGG orthologs, so not all of it need apply to this organism.

## Reactions
  1-Acyl-sn-glycerol 3-phosphate => Phosphatidate. Phosphatidate + CoA <=> 1-Acyl-sn-glycerol 3-phosphate + Acyl-CoA (R02241, EC 2.3.1.51). Catalysed by 1-acyl-sn-glycerol-3-phosphate acyltransferase: Nkreftii_003573.
  Acyl phosphate + sn-Glycerol 3-phosphate => 1-Acyl-sn-glycerol 3-phosphate. Acyl phosphate + sn-Glycerol 3-phosphate <=> 1-Acyl-sn-glycerol 3-phosphate + Orthophosphate (R12241, EC 2.3.1.275). Catalysed by acyl phosphate:glycerol-3-phosphate acyltransferase: Nkreftii_002441.
  1,2-Diacyl-sn-glycerol => 1,2-Diacyl-3-alpha-D-glucosyl-sn-glycerol. UDP-glucose + 1,2-Diacyl-sn-glycerol <=> UDP + 1,2-Diacyl-3-alpha-D-glucosyl-sn-glycerol (R10850, EC 2.4.1.337). Catalysed by 1,2-diacylglycerol 3-alpha-glucosyltransferase/glucuronosyltransferase: Nkreftii_003824.
  D-Glycerate => 2-Phospho-D-glycerate. D-Glycerate + ATP <=> 2-Phospho-D-glycerate + ADP (R08572, EC 2.7.1.165). Catalysed by glycerate 2-kinase: Nkreftii_003729.
  Glycerol <=> D-Glyceraldehyde. Glycerol + NADP+ <=> D-Glyceraldehyde + NADPH + H+ (R01041, EC 1.1.1.2). Catalysed by alcohol dehydrogenase (NADP+): Nkreftii_000374.
  Acyl-[acyl-carrier protein] => Acyl phosphate. Acyl-[acyl-carrier protein] + Orthophosphate <=> Acyl phosphate + Acyl-carrier protein (R12240, EC 2.3.1.274). Catalysed by phosphate acyltransferase: Nkreftii_000947.

Name of this pathway: Glycerolipid metabolism - Candidatus Nitrospira kreftii
KEGG pathway nkf00561
Class: Metabolism > Lipid metabolism
